A KEGG organism pathway
Organism: Molossus molossus (Pallas's mastiff bat) (Eukaryotes > Animals > Mammals > Chiroptera)
Derived from the reference map by orthology, which does not show that the pathway is active here.

Interactions and regulation (reference wiring, genes placed by orthology)
- KIT activates PIK3CA group (PIK3CA, PIK3CD, PIK3CB, PIK3R2, PIK3R1, 118626685 [PIK3R1_2_3]), GRB2 and STAT3/STAT5B/118633839 [STAT5A].
- GRB2 activates SOS2/SOS1.
- SOS2/SOS1 activates HRAS/KRAS/NRAS.
- HRAS/KRAS/NRAS activates PIK3CA group and BRAF/RAF1/ARAF.
- PIK3CA group is linked to AKT1 group (AKT1, AKT2, AKT3, 118619617 [AKT]) via Phosphatidylinositol-3,4,5-trisphosphate.
- AKT1 group activates CHUK/IKBKB/IKBKG and MTOR by phosphorylation.
- AKT1 group inhibits BAD by phosphorylation.
- CHUK/IKBKB/IKBKG acts indirectly on NFKB1/RELA.
- MTOR activates RPS6KB2/RPS6KB1.
- MTOR inhibits EIF4EBP1.
- BRAF/RAF1/ARAF activates MAP2K1/MAP2K2 by phosphorylation.
- MAP2K1/MAP2K2 activates MAPK1/MAPK3 by phosphorylation.
- STAT3/STAT5B/118633839 [STAT5A] induces expression of PIM1 and PIM2.
- FLT3 activates PIK3CA group, GRB2 and STAT3/STAT5B/118633839 [STAT5A].
- FLT3 inhibits CEBPA and SPI1.
- SPI1 has lost its interaction with CD14, 118641414 [ITGAM] and FCGR1A.
- CEBPA has lost its interaction with PER2.
- NRAS activates PIK3CA group and BRAF/RAF1/ARAF.
- KRAS activates PIK3CA group and BRAF/RAF1/ARAF.
- RUNX1 has lost its interaction with CSF1R, MPO and CSF2.
- RUNX1/RUNX1T1 inhibits CEBPA and SPI1.
- RUNX1/RUNX1T1 induces expression of JUP.
- JUP induces expression of CCND1, MYC and PPARD.
- JUP binds TCF7 group (TCF7, TCF7L1, TCF7L2, LEF1).
- SPI1 has lost its interaction with CSF1R.
- RARA/PML induces expression of CCNA2/CCNA1, JUP, RARA/118634909 [ZBTB16]/118634910 [ZBTB16] and MYC.
- RARA/PML inhibits SPI1.
- RARA/PML represses expression of CEBPE and BCL2A1.
- RARA/118634909 [ZBTB16]/118634910 [ZBTB16] induces expression of CCNA2/CCNA1 and JUP.
- RARA/118634909 [ZBTB16]/118634910 [ZBTB16] represses expression of DUSP6.

Genes
- PIK3CA (118617106): phosphatidylinositol 4,5-bisphosphate 3-kinase catalytic subunit alpha isoform isoform X1 [K00922; EC 2.7.1.153]
- PIK3CD (118626944): phosphatidylinositol 4,5-bisphosphate 3-kinase catalytic subunit delta isoform isoform X1 [K00922; EC 2.7.1.153]
- PIK3CB (118632927): phosphatidylinositol 4,5-bisphosphate 3-kinase catalytic subunit beta isoform isoform X1 [K00922; EC 2.7.1.153]
- BAD (118627989): bcl2-associated agonist of cell death [K02158]
- BCL2A1 (118641000): bcl-2-related protein A1 [K02162]
- NFKB1 (118624789): nuclear factor NF-kappa-B p105 subunit isoform X1 [K02580]
- TCF7 (118643629): transcription factor 7 isoform X1 [K02620]
- PER2 (118625851): period circadian protein 2 [K02633]
- PIK3R2 (118616460): phosphatidylinositol 3-kinase regulatory subunit beta [K02649]
- 118626685: phosphatidylinositol 3-kinase regulatory subunit gamma isoform X1 [K02649]
- PIK3R1 (118642883): phosphatidylinositol 3-kinase regulatory subunit alpha isoform X1 [K02649]
- HRAS (118643162): GTPase HRas isoform X1 [K02833]
- SOS2 (118616724): son of sevenless homolog 2 isoform X1 [K03099]
- SOS1 (118630966): son of sevenless homolog 1 isoform X1 [K03099]
- GRB2 (118633806): growth factor receptor-bound protein 2 [K04364]
- BRAF (118619570): serine/threonine-protein kinase B-raf isoform X1 [K04365; EC 2.7.11.1]
- RAF1 (118633343): RAF proto-oncogene serine/threonine-protein kinase isoform X1 [K04366; EC 2.7.11.1]
- MAP2K1 (118628434): dual specificity mitogen-activated protein kinase kinase 1 [K04368; EC 2.7.12.2]
- MAP2K2 (118615385): dual specificity mitogen-activated protein kinase kinase 2 [K04369; EC 2.7.12.2]
- MAPK1 (118640210): mitogen-activated protein kinase 1 [K04371; EC 2.7.11.24]
- MAPK3 (118642307): mitogen-activated protein kinase 3 isoform X1 [K04371; EC 2.7.11.24]
- MYC (118631560): myc proto-oncogene protein [K04377]
- CD14 (118615605): monocyte differentiation antigen CD14 [K04391]
- 118619617: LOW QUALITY PROTEIN: RAC-alpha serine/threonine-protein kinase-like [K04456; EC 2.7.11.1]
- AKT1 (118630299): RAC-alpha serine/threonine-protein kinase [K04456; EC 2.7.11.1]
- AKT2 (118638405): RAC-beta serine/threonine-protein kinase isoform X1 [K04456; EC 2.7.11.1]
- AKT3 (118640620): RAC-gamma serine/threonine-protein kinase isoform X1 [K04456; EC 2.7.11.1]
- CHUK (118632312): inhibitor of nuclear factor kappa-B kinase subunit alpha isoform X1 [K04467; EC 2.7.11.10]
- TCF7L1 (118630569): transcription factor 7-like 1 [K04490]
- TCF7L2 (118632022): transcription factor 7-like 2 isoform X1 [K04491]
- LEF1 (118637343): lymphoid enhancer-binding factor 1 isoform X1 [K04492]
- CCND1 (118628257): G1/S-specific cyclin-D1 [K04503]
- PPARD (118621096): peroxisome proliferator-activated receptor delta [K04504]
- RPS6KB2 (118627654): ribosomal protein S6 kinase beta-2 isoform X1 [K04688; EC 2.7.11.1]
- RPS6KB1 (118634239): ribosomal protein S6 kinase beta-1 isoform X1 [K04688; EC 2.7.11.1]
- STAT3 (118634787): signal transducer and activator of transcription 3 isoform X1 [K04692]
- PIM1 (118621526): serine/threonine-protein kinase pim-1 [K04702; EC 2.7.11.1]
- RELA (118628367): transcription factor p65 [K04735]
- CSF1R (118616505): macrophage colony-stimulating factor 1 receptor [K05090; EC 2.7.10.1]
- KIT (118615155): mast/stem cell growth factor receptor Kit [K05091; EC 2.7.10.1]
- FLT3 (118624675): receptor-type tyrosine-protein kinase FLT3 isoform X1 [K05092; EC 2.7.10.1]
- CSF2 (118615980): granulocyte-macrophage colony-stimulating factor [K05427]
- 118641414: integrin alpha-M-like isoform X1 [K06461]
- FCGR1A (118637846): high affinity immunoglobulin gamma Fc receptor I [K06498]
- CCNA2 (118615544): cyclin-A2 [K06627]
- CCNA1 (118622835): cyclin-A1 [K06627]
- MTOR (118627075): serine/threonine-protein kinase mTOR isoform X1 [K07203; EC 2.7.11.1]
- EIF4EBP1 (118622710): eukaryotic translation initiation factor 4E-binding protein 1 [K07205]
- IKBKB (118622317): inhibitor of nuclear factor kappa-B kinase subunit beta isoform X1 [K07209; EC 2.7.11.10]
- IKBKG (118635619): NF-kappa-B essential modulator isoform X1 [K07210]
- KRAS (118624619): GTPase KRas isoform X1 [K07827]
- NRAS (118637822): GTPase NRas [K07828]
- RUNX1 (118616857): runt-related transcription factor 1 isoform X1 [K08367]
- RARA (118634433): retinoic acid receptor alpha isoform X1 [K08527]
- PIM2 (118635867): LOW QUALITY PROTEIN: serine/threonine-protein kinase pim-2 [K08806; EC 2.7.11.1]
- ARAF (118635666): serine/threonine-protein kinase A-Raf isoform X1 [K08845; EC 2.7.11.1]
- CEBPA (118638917): CCAAT/enhancer-binding protein alpha [K09055]
- SPI1 (118628102): transcription factor PU.1 isoform X1 [K09438]
- CEBPE (118641491): CCAAT/enhancer-binding protein epsilon [K10051]
- RUNX1T1 (118631416): CBFA2/RNUX1 translocation partner 1 [K10053]
- PML (118627567): protein PML isoform X1 [K10054; EC 2.3.2.-]
- 118634909: LOW QUALITY PROTEIN: zinc finger and BTB domain-containing protein 16-like [K10055]
- 118634910: LOW QUALITY PROTEIN: zinc finger and BTB domain-containing protein 16-like [K10055]
- JUP (118634736): junction plakoglobin [K10056]
- MPO (118634389): myeloperoxidase [K10789; EC 1.11.2.2]
- 118633839: signal transducer and activator of transcription 5A [K11223]
- STAT5B (118634401): signal transducer and activator of transcription 5B isoform X1 [K11224]
- DUSP6 (118624180): dual specificity protein phosphatase 6 [K21946; EC 3.1.3.16, 3.1.3.48]

This pathway is Acute myeloid leukemia - Molossus molossus (Pallas's mastiff bat).
KEGG pathway mmf05221
Class: Human Diseases > Cancer: specific types
